MapMan bin: Protein modification > lipidation > Cys-linked prenylation > type-I protein prenyltransferase heterodimer > subunit alpha
Species: Carica papaya
Database: MapMan bin assignment (PLAZA 5.0)
Identifier: 18.3.2.1.1
Parent bin: Protein modification > lipidation > Cys-linked prenylation > type-I protein prenyltransferase heterodimer

Genes assigned to this bin (2):
- Cpa.g.sc41.23
- Cpa.g.sc41.30
